Malonyl-CoA biosynthesis in Caballeronia sordidicola

Class: Lipid metabolism. Proteins placed by automatic annotation (unreviewed entries).

Sub-pathway: malonyl-CoA from acetyl-CoA
Step 1 of 1: biotin carboxylase (EC 6.3.4.14). Genes: AWB64_05339 (A0A158I1M5), BSU04_22175 (A0A226WYS9), PAMC26510_03680 (A0A242N9X0)
  N(6)-biotinyl-L-lysyl-[protein] + hydrogencarbonate + ATP = N(6)-carboxybiotinyl-L-lysyl-[protein] + ADP + phosphate + H(+) [RHEA:13501]
Step 1 of 1: acetyl-CoA carboxytransferase (EC 2.1.3.15). Genes: accA (AWB64_00323, A0A158EVQ0), accD (AWB64_01917, A0A158FX60), accA (BSU04_41515, A0A226WN33), accD (BSU04_30255, A0A226WVI1), accD (PAMC26510_17105, A0A2C9XV59)
  N(6)-carboxybiotinyl-L-lysyl-[protein] + acetyl-CoA = N(6)-biotinyl-L-lysyl-[protein] + malonyl-CoA [RHEA:54728]

Not placed at a step:
Other members. Genes: accA (PAMC26510_00345, A0A242NB40)
